One subsystem of AGORA2 Johnsonella ignava ATCC 51276, a genome-scale metabolic model of Johnsonella ignava ATCC 51276, version 2.01: 6 reactions and 6 genes.
Reactions are grouped by the subsystem they have in other AGORA2 strains.

1. Alanine Racemase, EC 5.1.1.1
   L-alanine <=> D-alanine  (cytoplasm)
   Genes: HMPREF9333_RS04325

2. D-alanine--D-alanine ligase (EC 6.3.2.4)
   2 D-alanine + ATP => ADP + D-Alanyl-D-alanine + proton + hydrogenphosphate  (cytoplasm)

3. Argininosuccinate Synthase, EC 6.3.4.5
   L-aspartate + ATP + L-citrulline => AMP + N(omega)-(L-Arginino)succinate + proton + Diphosphate  (cytoplasm)
   Genes: HMPREF9333_RS03565

4. Argininosuccinate Lyase, EC 4.3.2.1
   N(omega)-(L-Arginino)succinate <=> L-arginine + Fumarate  (cytoplasm)
   Genes: HMPREF9333_RS03560

5. asparagine synthetase, EC 6.3.1.1
   L-aspartate + ATP + Ammonium => AMP + L-asparagine + proton + Diphosphate  (cytoplasm)
   Genes: HMPREF9333_RS07095

6. Aspartate Transaminase, EC 2.6.1.1
   2-Oxoglutarate + L-aspartate <=> L-glutamate + Oxaloacetate  (cytoplasm)
   Genes: HMPREF9333_RS09670 or HMPREF9333_RS01080

Subsystem: Alanine and aspartate metabolism